Organism: Aquilegia oxysepala
Source: MapMan bin assignment (PLAZA 5.0)

Genes assigned to this bin (12):
Aqoxy1G03225, Aqoxy1G03472, Aqoxy2G02625, Aqoxy2G03357, Aqoxy2G03362, Aqoxy3G04091, Aqoxy4G00080, Aqoxy5G02449, Aqoxy7G00491, Aqoxy7G00831_Aqoxy7G00832, Aqoxy7G01495, Aqoxy7G03910

MapMan bin: Solute transport > carrier-mediated transport > MFS superfamily > SP family > monosaccharide transporter (STP)
Identifier: 24.2.2.1.6
Parent bin: Solute transport > carrier-mediated transport > MFS superfamily > SP family
